Vitamin B12 metabolism in Cutibacterium acnes PA 12 1 R1
Subsystem of AGORA2 Cutibacterium acnes PA 12 1 R1, a genome-scale metabolic model of Cutibacterium acnes PA 12 1 R1, version 2.01. It holds 26 reactions and 14 genes.

1. Cobinamide adenyltransferase, EC 2.5.1.17
   ATP + Cobinamide + H+ <=> Adenosyl cobinamide + triphosphate(5-)  (cytosol)
   Genes: Cutibacterium_acnes_PA_12_1_R1__.RAST.CDS.455

2. Adenosyl cobinamide kinase, EC 2.7.1.156
   Adenosyl cobinamide + ATP => Adenosyl cobinamide phosphate + ADP + H+  (cytosol)

3. Adenosyl cobinamide phosphate guanyltransferase, EC 2.7.1.156
   Adenosyl cobinamide phosphate + GTP + H+ => Adenosine-GDP-cobinamide + Diphosphate  (cytosol)

4. Adenosylcobalamin 5-phosphate synthase, EC 3.1.3.73
   Adenosine-GDP-cobinamide + N1-(alpha-D-ribosyl)-5,6-dimethylbenzimidazole => Adenosylcobalamin + GMP + H+  (cytosol)
   Genes: Cutibacterium_acnes_PA_12_1_R1__.RAST.CDS.460

5. precorrin-8X methylmutase, EC 5.4.1.2
   cobalt-precorrin 8 <=> Cobyrinate  (cytosol)
   Genes: Cutibacterium_acnes_PA_12_1_R1__.RAST.CDS.448

6. Oxygen Independent coproporphyrinogen-III oxidase, EC 1.3.99.22
   2 S-Adenosyl-L-methionine + Coproporphyrinogen III => 2 CO2 + 2 5-Deoxyadenosine + 2 L-methionine + Protoporphyrinogen IX  (cytosol)

7. cob(II)yrinic acid a,c-diamide reductase, EC 1.16.8.1
   2 Cob(II)yrinate a,c diamide + NADH => 2 Cob(I)yrinate a,c diamide + H+ + NAD+  (cytosol)
   Genes: Cutibacterium_acnes_PA_12_1_R1__.RAST.CDS.990

8. cob(I)yrinic acid a,c-diamide adenosyltransferase, EC 2.5.1.17
   ATP + Cob(I)yrinate a,c diamide + H+ => Adenosyl cobyrinate diamide + triphosphate(5-)  (cytosol)
   Genes: Cutibacterium_acnes_PA_12_1_R1__.RAST.CDS.455

9. adenosylcobyric acid synthase (glutamine-hydrolysing), EC 6.3.5.10
   Adenosyl cobyrinate diamide + 4 ATP + 4 L-glutamine + 4 H2O => adenosyl-cobyric acid + 4 ADP + 4 L-glutamate + 4 H+ + 4 phosphate  (cytosol)
   Genes: Cutibacterium_acnes_PA_12_1_R1__.RAST.CDS.437

10. adenosylcobinamide-phosphate synthase, EC 6.3.1.10
   adenosyl-cobyric acid + 1-Aminopropan-2-ol + ATP => Adenosyl cobinamide + ADP + H+ + phosphate  (cytosol)
   Genes: Cutibacterium_acnes_PA_12_1_R1__.RAST.CDS.436

11. adenosylcobinamide-phosphate synthase, EC 6.3.1.10
   adenosyl-cobyric acid + D-1-Aminopropan-2-ol O-phosphate + ATP => Adenosyl cobinamide phosphate + ADP + H+ + phosphate  (cytosol)
   Genes: Cutibacterium_acnes_PA_12_1_R1__.RAST.CDS.436

12. precorrin-3B C17-methyltransferase, EC 2.1.1.131
   S-Adenosyl-L-methionine + Precorrin 3B => S-Adenosyl-L-homocysteine + 3 H+ + Precorrin 4  (cytosol)
   Genes: Cutibacterium_acnes_PA_12_1_R1__.RAST.CDS.440

13. S adenosyl L methionine precorrin 1 C methyltransferase
   S-Adenosyl-L-methionine + Precorrin 1 <=> S-Adenosyl-L-homocysteine + dihydrosirohydrochlorin  (cytosol)
   Genes: Cutibacterium_acnes_PA_12_1_R1__.RAST.CDS.457 or Cutibacterium_acnes_PA_12_1_R1__.RAST.CDS.441 or Cutibacterium_acnes_PA_12_1_R1__.RAST.CDS.346

14. S adenosyl L methionine uroporphyrinogen III C methyltransferase
   S-Adenosyl-L-methionine + Uroporphyrinogen III <=> S-Adenosyl-L-homocysteine + H+ + Precorrin 1  (cytosol)
   Genes: Cutibacterium_acnes_PA_12_1_R1__.RAST.CDS.457 or Cutibacterium_acnes_PA_12_1_R1__.RAST.CDS.346 or Cutibacterium_acnes_PA_12_1_R1__.RAST.CDS.441

15. precorrin-2 C20-methyltransferase, EC 2.1.1.130
   S-Adenosyl-L-methionine + dihydrosirohydrochlorin => S-Adenosyl-L-homocysteine + H+ + Precorrin 3 A  (cytosol)
   Genes: Cutibacterium_acnes_PA_12_1_R1__.RAST.CDS.438

16. sirohydrochlorin dehydrogenase (NAD), EC 1.3.1.76, 2.1.1.107
   dihydrosirohydrochlorin + NAD+ => H+ + NADH + sirohydrochlorin  (cytosol)

17. sirohydrochlorin cobaltochelatase, irreversible, EC 4.99.1.3
   Co2+ + sirohydrochlorin => cobalt-precorrin 2 + H+  (cytosol)
   Genes: Cutibacterium_acnes_PA_12_1_R1__.RAST.CDS.441

18. precorrin-2 C20-methyltransferase, EC 2.1.1.130
   S-Adenosyl-L-methionine + cobalt-precorrin 2 => S-Adenosyl-L-homocysteine + cobalt-precorrin 3 + H+  (cytosol)
   Genes: Cutibacterium_acnes_PA_12_1_R1__.RAST.CDS.438

19. precorrin-3B C17-methyltransferase, EC 2.1.1.131
   S-Adenosyl-L-methionine + cobalt-precorrin 3 => S-Adenosyl-L-homocysteine + cobalt-precorrin 4  (cytosol)
   Genes: Cutibacterium_acnes_PA_12_1_R1__.RAST.CDS.440

20. precorrin-4 C11-methyltransferase, EC 2.1.1.133
   S-Adenosyl-L-methionine + cobalt-precorrin 4 => S-Adenosyl-L-homocysteine + cobalt-precorrin 5 + H+  (cytosol)
   Genes: Cutibacterium_acnes_PA_12_1_R1__.RAST.CDS.439

21. sirohydrochlorin ferrochelatase, EC 2.1.1.107, 1.3.1.76, 4.99.1.4
   Fe2+ + sirohydrochlorin => 3 H+ + Siroheme  (cytosol)

22. precorrin-4 C11-methyltransferase, EC 2.1.1.133
   S-Adenosyl-L-methionine + Precorrin 4 => S-Adenosyl-L-homocysteine + H+ + Precorrin 5  (cytosol)
   Genes: Cutibacterium_acnes_PA_12_1_R1__.RAST.CDS.439

23. Precorrin 5 <=> Precorrin 6X, EC 2.1.1.152
   S-Adenosyl-L-methionine + H2O + Precorrin 5 => Acetate + S-Adenosyl-L-homocysteine + H+ + Precorrin 6A  (cytosol)
   Genes: Cutibacterium_acnes_PA_12_1_R1__.RAST.CDS.1949

24. precorrin-8X methylmutase, EC 5.4.1.2
   H+ + Precorrin 8 => Hydrogenobyrinate  (cytosol)
   Genes: Cutibacterium_acnes_PA_12_1_R1__.RAST.CDS.448

25. alpha-ribazole 5-phosphate phosphatase, EC 3.1.3.-
   N1-(5-Phospho-alpha-D-ribosyl)-5,6-dimethylbenzimidazole + H2O => phosphate + N1-(alpha-D-ribosyl)-5,6-dimethylbenzimidazole  (cytosol)

26. threonine-phosphate decarboxylase, EC 4.1.1.81
   H+ + L-Threonine O-3-phosphate => D-1-Aminopropan-2-ol O-phosphate + CO2  (cytosol)
   Genes: Cutibacterium_acnes_PA_12_1_R1__.RAST.CDS.456